Organism: Corynebacterium humireducens NBRC 106098 = DSM 45392. Proteins placed by automatic annotation (unreviewed entries).

Sub-pathway: glycine from L-serine
Step 1 of 1: glycine hydroxymethyltransferase (EC 2.1.2.1). Genes: glyA (B842_04415, A0A0B5D237)
  (6R)-5,10-methylene-5,6,7,8-tetrahydrofolate + glycine + H2O = (6S)-5,6,7,8-tetrahydrofolate + L-serine [RHEA:15481]

Pathway: glycine biosynthesis (amino-acid biosynthesis) in Corynebacterium humireducens NBRC 106098 = DSM 45392.
